A KEGG organism pathway
Organism: Sporosarcina ureae (Prokaryotes > Bacteria > Bacilli > Sporosarcina)
Genes are placed on KEGG's reference pathway by orthology. The organism may not use every step.
Only part of this genome's gene assignments is listed here.

Reactions
* 3-Vinylcatechol => 2-Hydroxy-6-oxoocta-2,4,7-trienoate. 3-Vinylcatechol + Oxygen <=> 2-Hydroxy-6-oxoocta-2,4,7-trienoate (R05404, EC 1.13.11.2). Catalysed by catechol 2,3-dioxygenase: SporoP32a_15495.

The pathway described above: Styrene degradation - Sporosarcina ureae
KEGG pathway sure00643
Class: Metabolism > Xenobiotics biodegradation and metabolism
